A KEGG organism pathway
Organism: Aeribacillus pallidus (Prokaryotes > Bacteria > Bacilli > Aeribacillus)
Projected from a reference pathway through KEGG orthologs, so not all of it need apply to this organism.
Only part of this genome's gene assignments is listed here.

Reaction sequence 1:
1. 5-Phospho-alpha-D-ribose 1-diphosphate <=> 1-(5-Phospho-D-ribosyl)-ATP. 1-(5-Phospho-D-ribosyl)-ATP + Diphosphate <=> ATP + 5-Phospho-alpha-D-ribose 1-diphosphate (R01071, EC 2.4.2.17). Catalysed by ATP phosphoribosyltransferase: AP3564_08545; ATP phosphoribosyltransferase regulatory subunit: AP3564_08540.
2. 1-(5-Phospho-D-ribosyl)-ATP => Phosphoribosyl-AMP. 1-(5-Phospho-D-ribosyl)-ATP + H2O <=> Phosphoribosyl-AMP + Diphosphate (R04035, EC 3.6.1.31). Catalysed by phosphoribosyl-AMP cyclohydrolase / phosphoribosyl-ATP pyrophosphohydrolase: AP3564_08575.
3. Phosphoribosyl-AMP => 5-(5-Phospho-D-ribosylaminoformimino)-1-(5-phosphoribosyl)-imidazole-4-carboxamide. Phosphoribosyl-AMP + H2O <=> 5-(5-Phospho-D-ribosylaminoformimino)-1-(5-phosphoribosyl)-imidazole-4-carboxamide (R04037, EC 3.5.4.19). Catalysed by phosphoribosyl-AMP cyclohydrolase / phosphoribosyl-ATP pyrophosphohydrolase: AP3564_08575.
4. 5-(5-Phospho-D-ribosylaminoformimino)-1-(5-phosphoribosyl)-imidazole-4-carboxamide <=> N-(5'-Phospho-D-1'-ribulosylformimino)-5-amino-1-(5''-phospho-D-ribosyl)-4-imidazolecarboxamide (R04640, EC 5.3.1.16). Catalysed by phosphoribosylformimino-5-aminoimidazole carboxamide ribotide isomerase: AP3564_08565.
5. N-(5'-Phospho-D-1'-ribulosylformimino)-5-amino-1-(5''-phospho-D-ribosyl)-4-imidazolecarboxamide => D-erythro-1-(Imidazol-4-yl)glycerol 3-phosphate. N-(5'-Phospho-D-1'-ribulosylformimino)-5-amino-1-(5''-phospho-D-ribosyl)-4-imidazolecarboxamide + L-Glutamine <=> D-erythro-1-(Imidazol-4-yl)glycerol 3-phosphate + 1-(5'-Phosphoribosyl)-5-amino-4-imidazolecarboxamide + L-Glutamate (R04558, EC 4.3.2.10). Catalysed by imidazole glycerol-phosphate synthase subunit HisF: AP3564_08570; imidazole glycerol-phosphate synthase subunit HisH: AP3564_08560.
6. D-erythro-1-(Imidazol-4-yl)glycerol 3-phosphate => 3-(Imidazol-4-yl)-2-oxopropyl phosphate. D-erythro-1-(Imidazol-4-yl)glycerol 3-phosphate <=> 3-(Imidazol-4-yl)-2-oxopropyl phosphate + H2O (R03457, EC 4.2.1.19). Catalysed by imidazoleglycerol-phosphate dehydratase: AP3564_08555.
7. 3-(Imidazol-4-yl)-2-oxopropyl phosphate <=> L-Histidinol phosphate. L-Histidinol phosphate + 2-Oxoglutarate <=> 3-(Imidazol-4-yl)-2-oxopropyl phosphate + L-Glutamate (R03243, EC 2.6.1.9). Catalysed by histidinol-phosphate aminotransferase: AP3564_17135.
8. L-Histidinol phosphate => L-Histidinol. L-Histidinol phosphate + H2O <=> L-Histidinol + Orthophosphate (R03013, EC 3.1.3.15). Catalysed by histidinol-phosphatase (PHP family): AP3564_19540.
9. L-Histidinol => L-Histidinal. L-Histidinol + NAD+ <=> L-Histidinal + NADH + H+ (R03012, EC 1.1.1.23). Catalysed by histidinol dehydrogenase: AP3564_08550.
10. L-Histidinal => L-Histidine. L-Histidinal + H2O + NAD+ <=> L-Histidine + NADH + H+ (R01163, EC 1.1.1.23). Catalysed by histidinol dehydrogenase: AP3564_08550.

Further reactions:
  Imidazole-4-acetaldehyde => Imidazole-4-acetate. Imidazole-4-acetaldehyde + NAD+ + H2O <=> Imidazole-4-acetate + NADH + H+ (R04065, EC 1.2.1.3). Catalysed by aldehyde dehydrogenase (NAD+): AP3564_02695, AP3564_13090, AP3564_13315, AP3564_14975.

Name of this pathway: Histidine metabolism - Aeribacillus pallidus
KEGG pathway apak00340
Class: Metabolism > Amino acid metabolism

Modules complete in this genome:
  Histidine biosynthesis, PRPP => histidine (M00026)
